Fatty acid biosynthesis in Anaeromyxobacter sp. Fw109-5
Subsystem of KBase model GCF_000017505.1, a genome-scale metabolic model of Anaeromyxobacter sp. Fw109-5. It holds 30 reactions and 25 genes.
The model file names no subsystems; reactions are grouped by the subsystem or pathway that their identifiers have in BiGG, VMH, KEGG or MetaCyc, so a group may be only a fragment of its pathway.

1. biotin-carboxyl-carrier-protein:carbon-dioxide ligase (ADP-forming) (rxn06672_c0), EC 6.3.4.14
   ATP + H2CO3 + Holo-[carboxylase] ⇌ ADP + Phosphate + H+ + Carboxybiotin-carboxyl-carrier protein  (cytosol)
   Genes: ANAE109_RS01430 and ANAE109_RS03560 and ANAE109_RS07535 and ANAE109_RS03565

2. Dodecanoyl-[acyl-carrier protein]:malonyl-CoA C-acyltransferase(decarboxylating, oxoacyl- and enoyl-reducing) (rxn05324_c0), EC 1.3.1.9, 2.3.1.86
   NADH + 2 H+ + (2E)-Dodecenoyl-[acp] → NAD + Dodecanoyl-ACP  (cytosol)
   Genes: ANAE109_RS16695 and ANAE109_RS18435

3. dodecanoyl-[acyl-carrier-protein]:malonyl-[acyl-carrier-protein] C-acyltransferase (decarboxylating) (rxn05345_c0), EC 2.3.1.179, 2.3.1.180, 2.3.1.41
   Dodecanoyl-ACP + Malonyl-acyl-carrierprotein- → CO2 + 3-oxotetradecanoyl-acp + ACP  (cytosol)
   Genes: ANAE109_RS14040 and ANAE109_RS00025 and ANAE109_RS14020

4. (3R)-3-Hydroxytetradecanoyl-[acyl-carrier-protein]:NADP+ oxidoreductase (rxn05342_c0), EC 1.1.1.100, 2.3.1.85, 2.3.1.86
   NADP + HMA ⇌ NADPH + 3-oxotetradecanoyl-acp  (cytosol)
   Genes: ANAE109_RS03030 and ANAE109_RS13050 and ANAE109_RS16810 and ANAE109_RS08325 and ANAE109_RS18490 and ANAE109_RS14030 and ANAE109_RS22605

5. [Acyl-carrier-protein] acetyltransferase (rxn05458_c0)
   CoA + H+ + hexadecanoyl-acp ⇌ Palmitoyl-CoA + ACP  (cytosol)
   Genes: ANAE109_RS14035

6. Malonyl-CoA:[acyl-carrier-protein] S-malonyltransferase (rxn05465_c0), EC 2.3.1.39, 2.3.1.85, 2.3.1.86
   H+ + Malonyl-CoA + ACP ⇌ CoA + Malonyl-acyl-carrierprotein-  (cytosol)
   Genes: ANAE109_RS14035

7. butyryl-[acyl-carrier protein]:malonyl-[acyl-carrier-protein] C-acyltransferase (decarboxylating) (rxn05346_c0), EC 2.3.1.179, 2.3.1.180, 2.3.1.41
   Butyryl-ACP + Malonyl-acyl-carrierprotein- → CO2 + 3-Oxohexanoyl-[acp] + ACP  (cytosol)
   Genes: ANAE109_RS14040 and ANAE109_RS00025 and ANAE109_RS14020

8. (3R)-3-Hydroxyhexanoyl-[acyl-carrier-protein]:NADP+ oxidoreductase (rxn05337_c0), EC 1.1.1.100, 2.3.1.85, 2.3.1.86
   NADP + D-3-Hydroxyhexanoyl-[acp] ⇌ NADPH + 3-Oxohexanoyl-[acp]  (cytosol)
   Genes: ANAE109_RS03030 and ANAE109_RS13050 and ANAE109_RS16810 and ANAE109_RS08325 and ANAE109_RS18490 and ANAE109_RS14030 and ANAE109_RS22605

9. acetyl-CoA:[acyl-carrier-protein] S-acetyltransferase (rxn05349_c0), EC 2.3.1.179, 2.3.1.180, 2.3.1.38
   Acetyl-CoA + ACP ⇌ CoA + Acetyl-ACP  (cytosol)
   Genes: ANAE109_RS14040 and ANAE109_RS00025 and ANAE109_RS14020

10. Acyl-[acyl-carrier-protein]:malonyl-[acyl-carrier-protein] C-acyltransferase (decarboxylating) (rxn05347_c0), EC 2.3.1.179, 2.3.1.180, 2.3.1.41
   Malonyl-acyl-carrierprotein- + Acetyl-ACP → CO2 + Acetoacetyl-ACP + ACP  (cytosol)
   Genes: ANAE109_RS14040 and ANAE109_RS00025 and ANAE109_RS14020

11. (3R)-3-Hydroxybutanoyl-[acyl-carrier protein]:NADP+ oxidoreductase (rxn05339_c0), EC 1.1.1.100, 2.3.1.85, 2.3.1.86
   NADP + (R)-3-Hydroxybutanoyl-[acyl-carrier protein] ⇌ NADPH + Acetoacetyl-ACP  (cytosol)
   Genes: ANAE109_RS03030 and ANAE109_RS13050 and ANAE109_RS16810 and ANAE109_RS08325 and ANAE109_RS18490 and ANAE109_RS14030 and ANAE109_RS22605

12. fatty-acyl-ACP synthase (n-C14:0ACP), mitochondrial (rxn09436_c0)
   H2O + 2 NADP + CO2 + Myristoyl-ACP + ACP → 2 NADPH + 2 H+ + Dodecanoyl-ACP + Malonyl-acyl-carrierprotein-  (cytosol)

13. hexanoyl-[acyl-carrier protein]:malonyl-[acyl-carrier-protein] C-acyltransferase (decarboxylating) (rxn05350_c0), EC 2.3.1.179, 2.3.1.180, 2.3.1.41
   H+ + Hexanoyl-ACP + Malonyl-acyl-carrierprotein- → CO2 + 3-oxooctanoyl-acp + ACP  (cytosol)
   Genes: ANAE109_RS14040 and ANAE109_RS00025 and ANAE109_RS14020

14. (3R)-3-Hydroxyoctanoyl-[acyl-carrier-protein]:NADP+ oxidoreductase (rxn05341_c0), EC 1.1.1.100, 2.3.1.85, 2.3.1.86
   NADP + (R)-3-Hydroxyoctanoyl-[acyl-carrier protein] ⇌ NADPH + H+ + 3-oxooctanoyl-acp  (cytosol)
   Genes: ANAE109_RS03030 and ANAE109_RS13050 and ANAE109_RS16810 and ANAE109_RS08325 and ANAE109_RS18490 and ANAE109_RS14030 and ANAE109_RS22605

15. Decanoyl-[acyl-carrier protein]:malonyl-[acyl-carrier-protein] C-acyltransferase (decarboxylating) (rxn05348_c0), EC 2.3.1.179, 2.3.1.180, 2.3.1.41
   Decanoyl-ACP + Malonyl-acyl-carrierprotein- → CO2 + 3-oxododecanoyl-acp + ACP  (cytosol)
   Genes: ANAE109_RS14040 and ANAE109_RS00025 and ANAE109_RS14020

16. (3R)-3-Hydroxydodecanoyl-[acyl-carrier-protein]:NADP+ oxidoreductase (rxn05340_c0), EC 1.1.1.100, 2.3.1.85, 2.3.1.86
   NADP + D-3-Hydroxydodecanoyl-[acp] ⇌ NADPH + 3-oxododecanoyl-acp  (cytosol)
   Genes: ANAE109_RS03030 and ANAE109_RS13050 and ANAE109_RS16810 and ANAE109_RS08325 and ANAE109_RS18490 and ANAE109_RS14030 and ANAE109_RS22605

17. Tetradecanoyl-[acyl-carrier protein]:malonyl-[acyl-carrier-protein] C-acyltransferase (decarboxylating) (rxn05344_c0), EC 2.3.1.179, 2.3.1.180, 2.3.1.41
   Myristoyl-ACP + Malonyl-acyl-carrierprotein- → CO2 + 3-oxohexadecanoyl-acp + ACP  (cytosol)
   Genes: ANAE109_RS14040 and ANAE109_RS00025 and ANAE109_RS14020

18. (3R)-3-Hydroxypalmitoyl-[acyl-carrier-protein]:NADP+ oxidoreductase (rxn05336_c0), EC 1.1.1.100, 2.3.1.85, 2.3.1.86
   NADP + R-3-hydroxypalmitoyl-acyl-carrierprotein- ⇌ NADPH + 3-oxohexadecanoyl-acp  (cytosol)
   Genes: ANAE109_RS03030 and ANAE109_RS13050 and ANAE109_RS16810 and ANAE109_RS08325 and ANAE109_RS18490 and ANAE109_RS14030 and ANAE109_RS22605

19. Octanoyl-[acyl-carrier protein]:malonyl-[acyl-carrier-protein] C-acyltransferase (decarboxylating) (rxn05343_c0), EC 2.3.1.179, 2.3.1.180, 2.3.1.41
   Octanoyl-ACP + Malonyl-acyl-carrierprotein- → CO2 + 3-oxodecanoyl-acp + ACP  (cytosol)
   Genes: ANAE109_RS14040 and ANAE109_RS00025 and ANAE109_RS14020

20. (3R)-3-Hydroxydecanoyl-[acyl-carrier-protein]:NADP+ oxidoreductase (rxn05338_c0), EC 1.1.1.100, 2.3.1.85, 2.3.1.86
   NADP + (R)-3-Hydroxydecanoyl-[acyl-carrier protein] ⇌ NADPH + H+ + 3-oxodecanoyl-acp  (cytosol)
   Genes: ANAE109_RS03030 and ANAE109_RS13050 and ANAE109_RS16810 and ANAE109_RS08325 and ANAE109_RS18490 and ANAE109_RS14030 and ANAE109_RS22605

21. Decanoyl-[acyl-carrier protein]:malonyl-CoA C-acyltransferase(decarboxylating, oxoacyl- and enoyl-reducing) (rxn05327_c0), EC 1.3.1.9, 2.3.1.86
   NADH + 2 H+ + (2E)-Decenoyl-[acp] → NAD + Decanoyl-ACP  (cytosol)
   Genes: ANAE109_RS16695 and ANAE109_RS18435

22. Butyryl-[acyl-carrier protein]:malonyl-CoA C-acyltransferase(decarboxylating, oxoacyl- and enoyl-reducing) (rxn05322_c0), EC 1.3.1.9, 2.3.1.86
   NADH + 2 H+ + But-2-enoyl-[acyl-carrier protein] → NAD + Butyryl-ACP  (cytosol)
   Genes: ANAE109_RS16695 and ANAE109_RS18435

23. rxn07579 (rxn07579_c0), EC 1.3.1.-, 1.3.1.9
   NADH + H+ + (2E)-Octadecenoyl-[acp] ⇌ NAD + Stearoyl-[acyl-carrier protein]  (cytosol)
   Genes: ANAE109_RS16695 and ANAE109_RS18435

24. fatty-acid--CoA ligase (hexadecenoate), peroxisomal (rxn09450_c0)
   ATP + CoA + hexadecenoate → PPi + AMP + Hexadecenoyl-CoA  (cytosol)
   Genes: ANAE109_RS21470 and ANAE109_RS07690 and ANAE109_RS07780 and ANAE109_RS15300 and ANAE109_RS12245 and ANAE109_RS08395 and ANAE109_RS06345 and ANAE109_RS04950

25. Octanoyl-[acyl-carrier protein]:malonyl-CoA C-acyltransferase(decarboxylating, oxoacyl- and enoyl-reducing) (rxn05325_c0), EC 1.3.1.9, 2.3.1.86
   NADH + H+ + (2E)-Octenoyl-[acp] → NAD + Octanoyl-ACP  (cytosol)
   Genes: ANAE109_RS16695 and ANAE109_RS18435

26. Palmitate:CoA ligase (AMP-forming) (rxn00947_c0), EC 6.2.1.3
   ATP + CoA + Palmitate → PPi + AMP + H+ + Palmitoyl-CoA  (cytosol)
   Genes: ANAE109_RS21470 and ANAE109_RS07690 and ANAE109_RS07780 and ANAE109_RS15300 and ANAE109_RS12245 and ANAE109_RS08395 and ANAE109_RS06345 and ANAE109_RS04950

27. Acetyl-CoA:carbon-dioxide ligase (ADP-forming) (rxn00533_c0), EC 6.4.1.2
   ATP + Acetyl-CoA + H2CO3 ⇌ ADP + Phosphate + H+ + Malonyl-CoA  (cytosol)
   Genes: ANAE109_RS01430

28. Hexadecanoyl-[acyl-carrier protein]:malonyl-CoA C-acyltransferase(decarboxylating, oxoacyl- and enoyl-reducing) (rxn05328_c0), EC 1.3.1.9, 2.3.1.86
   NADH + H+ + (2E)-Hexadecenoyl-[acp] → NAD + hexadecanoyl-acp  (cytosol)
   Genes: ANAE109_RS16695 and ANAE109_RS18435

29. Tetradecanoyl-[acyl-carrier protein]:malonyl-CoA C-acyltransferase(decarboxylating, oxoacyl- and enoyl-reducing) (rxn05323_c0), EC 1.3.1.9, 2.3.1.86
   NADH + 2 H+ + (2E)-Tetradecenoyl-[acp] → NAD + Myristoyl-ACP  (cytosol)
   Genes: ANAE109_RS16695 and ANAE109_RS18435

30. Hexanoyl-[acyl-carrier protein]:malonyl-CoA C-acyltransferase(decarboxylating, oxoacyl- and enoyl-reducing) (rxn05326_c0), EC 1.3.1.9, 2.3.1.86
   NADH + H+ + (2E)-Hexenoyl-[acp] → NAD + Hexanoyl-ACP  (cytosol)
   Genes: ANAE109_RS16695 and ANAE109_RS18435

Genes: ANAE109_RS14040, ANAE109_RS00025, ANAE109_RS14020, ANAE109_RS01430, ANAE109_RS03560, ANAE109_RS07535, ANAE109_RS03565, ANAE109_RS16695, ANAE109_RS18435, ANAE109_RS14035, ANAE109_RS03030, ANAE109_RS13050, ANAE109_RS16810, ANAE109_RS08325, ANAE109_RS18490, ANAE109_RS14030, ANAE109_RS22605, ANAE109_RS21470, ANAE109_RS07690, ANAE109_RS07780, ANAE109_RS15300, ANAE109_RS12245, ANAE109_RS08395, ANAE109_RS06345, ANAE109_RS04950